Organism: Callithrix jacchus

Ligands in cell-cell communication lists:
NTN1: listed by ConnectomeDB2025; inferred from the human pair; PMID 18585357, 19196994

Receptor: DSCAM